# DNA replication - Malassezia vespertilionis
KEGG pathway mves03030
Organism: Malassezia vespertilionis (Eukaryotes > Fungi > Basidiomycetes > Malasseziomycetes)
Derived from the reference map by orthology, which does not show that the pathway is active here.
Only part of this genome's gene assignments is listed here.
Class: Genetic Information Processing > Replication and repair

A complex network of interacting proteins and enzymes is required for DNA replication. Generally, DNA replication follows a multistep enzymatic pathway. At the DNA replication fork, a DNA helicase (DnaB or MCM complex) precedes the DNA synthetic machinery and unwinds the duplex parental DNA in cooperation with the SSB or RPA. On the leading strand, replication occurs continuously in a 5 to 3 direction, whereas on the lagging strand, DNA replication occurs discontinuously by synthesis and joining of short Okazaki fragments. In prokaryotes, the leading strand replication apparatus consists of a DNA polymerase (pol III core), a sliding clamp (beta), and a clamp loader (gamma delta complex). The DNA primase (DnaG) is needed to form RNA primers. Normally, during replication of the lagging-strand DNA template, an RNA primer is removed either by an RNase H or by the 5 to 3 exonuclease activity of DNA pol I, and the DNA ligase joins the Okazaki fragments. In eukaryotes, three DNA polymerases (alpha, delta, and epsilon) have been identified. DNA primase forms a permanent complex with DNA polymerase alpha. PCNA and RFC function as a clamp and a clamp loader. FEN 1 and RNase H1 remove the RNA from the Okazaki fragments and DNA ligase I joins the DNA.

Genes:
  MCM5 (80900895): DNA replication licensing factor MCM5 [K02209; EC 5.6.2.3]
  mcm7 (80902331): DNA replication licensing factor MCM7 [K02210; EC 5.6.2.3]
  CDC54 (80901238): DNA replication licensing factor MCM4 [K02212; EC 5.6.2.3]
  POL12 (80900682): DNA polymerase alpha subunit B [K02321]
  POL2 (80903262): DNA polymerase epsilon subunit 1 [K02324; EC 2.7.7.7]
  DPB2 (80902795): DNA polymerase epsilon subunit 2 [K02325; EC 2.7.7.7]
  POL3 (80901038): DNA polymerase delta subunit 1 [K02327; EC 2.7.7.7]
  cdc1 (80903156): DNA polymerase delta subunit 2 [K02328]
  MCM2 (80903244): DNA replication licensing factor MCM2 [K02540; EC 5.6.2.3]
  MCM3 (80900792): DNA replication licensing factor MCM3 [K02541; EC 5.6.2.3]
  MCM6 (80902381): DNA replication licensing factor MCM6 [K02542; EC 5.6.2.3]
  PRI1 (80900480): DNA primase small subunit [K02684; EC 2.7.7.102]
  MVES1_002608 (80902115): ribonuclease HI [K03469; EC 3.1.26.4]
  MVES1_002506 (80902013): DNA polymerase delta subunit 4 [K03505]
  FEN1 (80900630): flap endonuclease-1 [K04799; EC 3.1.-.-]
  POL30 (80900621): proliferating cell nuclear antigen [K04802]
  RFA1 (80900477): replication factor A1 [K07466]
  MVES1_001314 (80900821): replication factor A3 [K10740]
  dna2 (80902436): DNA replication ATP-dependent helicase/nuclease Dna2 [K10742; EC 5.6.2.3, 3.1.-.-]
  MVES1_003483 (80902994): ribonuclease H2 subunit A [K10743; EC 3.1.26.4]
  MVES1_002079 (80901586): ribonuclease H2 subunit C [K10745]
  MVES1_002528 (80902035): DNA ligase 1 [K10747; EC 6.5.1.1, 6.5.1.6, 6.5.1.7]
  rfc1 (80901130): replication factor C subunit 1 [K10754]
  RFC4 (80900009): replication factor C subunit 2/4 [K10755]
  RFC2 (80901714): replication factor C subunit 2/4 [K10755]
  RFC3 (80901801): replication factor C subunit 3/5 [K10756]
